# Photosynthesis > photophosphorylation > cytochrome b6/f complex > component PetL/VI

Organism: Brassica oleracea
Source: MapMan bin assignment (PLAZA 5.0)

Genes assigned to this bin (1):
- BolC8t52431H

Identifier: 1.1.2.6
Parent bin: Photosynthesis > photophosphorylation > cytochrome b6/f complex
